Organism: Buchnera aphidicola (Nipponaphis monzeni). Proteins placed by automatic annotation (unreviewed entries).

Member: cysteine desulfurase (EC 2.8.1.7). Genes: iscS (BUCNMO_444, A0A455TAU9)
  (sulfur carrier)-H + L-cysteine = (sulfur carrier)-SH + L-alanine [RHEA:43892]

Pathway: iron-sulfur cluster biosynthesis (cofactor biosynthesis) in Buchnera aphidicola (Nipponaphis monzeni).
